Pertussis - Pongo abelii (Sumatran orangutan)
KEGG pathway pon05133
Organism: Pongo abelii (Sumatran orangutan) (Eukaryotes > Animals > Mammals > Primates)
Projected from a reference pathway through KEGG orthologs, so not all of it need apply to this organism.
Class: Human Diseases > Infectious disease: bacterial

Interactions and regulation (reference wiring, genes placed by orthology):
* ATP is linked to RHOA (relation type not given).
* RHOA indirectly activates CFL2/CFL1/100457083 [CFL].
* Potassium cation is linked to the complex of CASP1/100442809 [CASP1] + NLRP3 + PYCARD (relation type not given).
* The complex of CASP1/100442809 [CASP1] + NLRP3 + PYCARD activates IL1B.
* 3',5'-Cyclic AMP is linked to MAPK12 group (MAPK12, MAPK11, MAPK14, MAPK13) and MAPK1/MAPK3 (relation type not given).
* MAPK12 group activates FOS/JUN by phosphorylation.
* MAPK1/MAPK3 activates FOS/JUN by phosphorylation.
* SERPING1 inhibits the complex of C1R/112135770 [C1R] + C1S/100432027 [C1S] + C1QA/C1QB/C1QC.
* The complex of C1R/112135770 [C1R] + C1S/100432027 [C1S] + C1QA/C1QB/C1QC activates the complex of C4B/112131287 [C4] + C2.
* The complex of C4B/112131287 [C4] + C2 indirectly activates C3 and C5.
* C4BPA/C4BPB/100443687 [C4BPA] inhibits C4B/112131287 [C4].
* IRF1 induces expression of IL12A/IL12B.
* IRF8 induces expression of IL12A/IL12B.
* TLR4 activates the complex of MYD88 + TIRAP and TICAM2.
* TLR4 indirectly activates MAPK1/MAPK3 and GNAI1/GNAI3/GNAI2 by phosphorylation.
* TICAM2 activates TICAM1.
* TICAM1 indirectly activates IRF3.
* GNAI1/GNAI3/GNAI2 indirectly activates MAPK12 group, MAPK10/MAPK8/MAPK9 and MAPK1/MAPK3 by phosphorylation.
* MAPK10/MAPK8/MAPK9 activates FOS/JUN by phosphorylation.
* MYD88 activates the complex of IRAK1 + IRAK4.
* The complex of IRAK1 + IRAK4 activates TRAF6.
* TRAF6 indirectly activates MAPK12 group and MAPK10/MAPK8/MAPK9 by phosphorylation.
* TRAF6 indirectly activates NFKB1/RELA.
* NOD1 indirectly activates IL1A/IL1B.
* IL1A/IL1B indirectly activates NOS2.

Genes:
* C1R (100173855): complement C1r subcomponent precursor [K01330; EC 3.4.21.41]
* 112135770: complement C1r subcomponent-like [K01330; EC 3.4.21.41]
* 100432027: LOW QUALITY PROTEIN: complement C1s subcomponent-like [K01331; EC 3.4.21.42]
* C1S (100455685): complement C1s subcomponent [K01331; EC 3.4.21.42]
* C2 (100173033): complement C2 precursor [K01332; EC 3.4.21.43]
* CASP1 (100437679): caspase-1 isoform X1 [K01370; EC 3.4.22.36]
* 100442809: caspase-1-like [K01370; EC 3.4.22.36]
* CALM1 (100172680): calmodulin-1 [K02183]
* CALM3 (100172890): calmodulin [K02183]
* CALM2 (100173214): calmodulin-2 [K02183]
* CALML5 (100436432): calmodulin-like protein 5 [K02183]
* CALML3 (100436811): calmodulin-like protein 3 [K02183]
* CALML6 (100444426): calmodulin-like protein 6 isoform X1 [K02183]
* CALML4 (100451658): calmodulin-like protein 4 isoform X1 [K02183]
* 100455662: calmodulin-alpha-like [K02183]
* 103892390: calmodulin-like [K02183]
* CASP3 (100435491): caspase-3 [K02187; EC 3.4.22.56]
* NFKB1 (100461595): nuclear factor NF-kappa-B p105 subunit isoform X3 [K02580]
* TNF (100447558): tumor necrosis factor [K03156]
* TRAF6 (100449432): TNF receptor-associated factor 6 [K03175; EC 2.3.2.27]
* C1QA (100433850): complement C1q subcomponent subunit A [K03986]
* C1QB (100435212): complement C1q subcomponent subunit B [K03987]
* C1QC (100432946): complement C1q subcomponent subunit C isoform X1 [K03988]
* C4B (100171517): complement C4-B [K03989]
* 112131287: complement component 4 [K03989]
* C3 (100446798): complement C3 isoform X1 [K03990]
* C5 (100461390): complement C5 isoform X1 [K03994]
* SERPING1 (100173828): plasma protease C1 inhibitor precursor [K04001]
* C4BPA (100440751): C4b-binding protein alpha chain [K04002]
* 100443687: complement component 4 binding protein alpha [K04002]
* C4BPB (100441362): C4b-binding protein beta chain isoform X2 [K04003]
* MAPK1 (100169740): mitogen-activated protein kinase 1 [K04371; EC 2.7.11.24]
* MAPK3 (100431824): mitogen-activated protein kinase 3 [K04371; EC 2.7.11.24]
* FOS (100462290): protein c-Fos [K04379]
* IL1A (100454009): interleukin-1 alpha [K04383]
* CD14 (100440068): monocyte differentiation antigen CD14 [K04391]
* CASP7 (100435918): caspase-7 isoform X1 [K04397; EC 3.4.22.60]
* MAPK10 (100174482): mitogen-activated protein kinase 10 [K04440; EC 2.7.11.24]
* MAPK8 (100437424): mitogen-activated protein kinase 8 isoform X1 [K04440; EC 2.7.11.24]
* MAPK9 (100459133): mitogen-activated protein kinase 9 isoform X1 [K04440; EC 2.7.11.24]
* MAPK12 (100437263): mitogen-activated protein kinase 12 isoform X2 [K04441; EC 2.7.11.24]
* MAPK11 (100438358): mitogen-activated protein kinase 11 isoform X1 [K04441; EC 2.7.11.24]
* MAPK14 (100449269): mitogen-activated protein kinase 14 isoform X1 [K04441; EC 2.7.11.24]
* MAPK13 (100449853): mitogen-activated protein kinase 13 isoform X1 [K04441; EC 2.7.11.24]
* JUN (100450292): transcription factor Jun [K04448]
* RHOA (100171605): transforming protein RhoA [K04513]
* IL1B (100454379): interleukin-1 beta [K04519]
* GNAI1 (100172679): guanine nucleotide-binding protein G(i) subunit alpha-1 [K04630]
* GNAI3 (100456074): guanine nucleotide-binding protein G(i) subunit alpha-3 [K04630]
* GNAI2 (100458137): guanine nucleotide-binding protein G(i) subunit alpha-2 isoform X1 [K04630]
* MYD88 (100460593): myeloid differentiation primary response protein MyD88 isoform X2 [K04729]
* IRAK1 (100437883): interleukin-1 receptor-associated kinase 1 isoform X2 [K04730; EC 2.7.11.1]
* IRAK4 (100447243): interleukin-1 receptor-associated kinase 4 isoform X1 [K04733; EC 2.7.11.1]
* RELA (100456049): transcription factor p65 isoform X1 [K04735]
* LY96 (100438494): lymphocyte antigen 96 [K05400]
* TIRAP (100440980): toll/interleukin-1 receptor domain-containing adapter protein isoform X2 [K05403]
* IL6 (100453941): interleukin-6 isoform X2 [K05405]
* IL12A (100444807): interleukin-12 subunit alpha [K05406]
* TICAM2 (100439696): TIR domain-containing adapter molecule 2 [K05409]
* IRF3 (100441280): interferon regulatory factor 3 isoform X1 [K05411]
* IL12B (100435254): interleukin-12 subunit beta isoform X1 [K05425]
* IL23A (100452384): interleukin-23 subunit alpha [K05426]
* IL10 (100446386): interleukin-10 [K05443]
* CXCL6 (100437856): C-X-C motif chemokine 6 [K05506]
* CXCL5 (100440433): C-X-C motif chemokine 5 [K05506]
* ITGB1 (100172223): integrin beta-1 precursor [K05719]
* CFL2 (100454363): cofilin-2 isoform X1 [K05765]
* 100457083: cofilin-1-like [K05765]
* CFL1 (103891788): cofilin-1 isoform X1 [K05765]
* TICAM1 (100455734): TIR domain-containing adapter molecule 1 [K05842]
* ITGAM (100439660): integrin alpha-M [K06461]
* ITGB2 (100451938): integrin beta-2 isoform X1 [K06464]
* ITGA5 (100453984): integrin alpha-5 isoform X2 [K06484]
* NOD1 (100444608): nucleotide-binding oligomerization domain-containing protein 1 [K08727]
* IRF1 (100450336): interferon regulatory factor 1 [K09444]
* CXCL8 (100437111): interleukin-8 [K10030]
* 100437488: LOW QUALITY PROTEIN: interleukin-8 [K10030]
* 112128505: interleukin-8 [K10030]
* 100442206: pulmonary surfactant-associated protein A2 isoform X1 [K10067]
* 100446496: pulmonary surfactant-associated protein A2 isoform X3 [K10067]
* IRF8 (100173775): interferon regulatory factor 8 [K10155]
* TLR4 (100457237): toll-like receptor 4 [K10160]
* PYCARD (100437227): apoptosis-associated speck-like protein containing a CARD [K12799]
* NLRP3 (100462520): NACHT, LRR and PYD domains-containing protein 3 [K12800]
* NOS2 (100436584): nitric oxide synthase, inducible [K13241; EC 1.14.13.39]
